Organism: Glycine max
Source: MapMan bin assignment (MapMan store resource 533)

Genes assigned to this bin (2):
- LOC100793480 (26S proteasome non-ATPase regulatory subunit 13-like)
- LOC100804455 (26S proteasome non-ATPase regulatory subunit 13-like)

MapMan bin: Protein homeostasis > ubiquitin-proteasome system > 26S proteasome > 19S regulatory particle > lid subcomplex > regulatory component RPN9
Identifier: 19.2.5.2.2.6
Parent bin: Protein homeostasis > ubiquitin-proteasome system > 26S proteasome > 19S regulatory particle > lid subcomplex
